FMN biosynthesis in Cognatilysobacter lacus

Class: Cofactor biosynthesis. Proteins placed by automatic annotation (unreviewed entries).

Sub-pathway: FMN from riboflavin (ATP route)
Step 1 of 1: riboflavin kinase (EC 2.7.1.26); FAD synthase (EC 2.7.7.2). Genes: FW784_03285 (A0A5D8Z821)
  riboflavin + ATP = FMN + ADP + H(+) [RHEA:14357]
  FMN + ATP + H(+) = FAD + diphosphate [RHEA:17237]
